Clusters of the STRING functional association network
Organism: Zea mays
Each line gives the genes, then the name.

OFP27, OFP41, OFP10, LOC107546774, A0A1D6EHV7, A0A1D6FPY5, A0A1D6IKF3, LOC100284532, A0A1D6IMY4, A0A1D6JP56, LOC103637459, A0A1D6M0P2, A0A1D6M526, A0A1D6M9Z3, LOC103650104, LOC103651061, A0A1D6NL60, OFP33, A0A1D6QHZ1, B4FI97_MAIZE, OFP8, NAC20, B4FVC0_MAIZE, OFP32, OFP11, OFP22, B6U5V3_MAIZE, B6UGS5_MAIZE, OFP16, OFP25, NAC26, OFP29, K7TKS8_MAIZE, K7U4W3_MAIZE, K7UBW3_MAIZE, K7UYZ6_MAIZE, K7V3V9_MAIZE, K7V3W0_MAIZE, OFP19, K7VRT0_MAIZE -> Ovate protein family, C-terminal, and Associated with HOX
OFP27, OFP41, OFP10, LOC107546774, LOC100284532, A0A1D6IMY4, A0A1D6JP56, LOC103637459, A0A1D6M0P2, A0A1D6M526, A0A1D6M9Z3, LOC103651061, A0A1D6NL60, OFP33, A0A1D6QHZ1, OFP8, OFP32, OFP11, B6U5V3_MAIZE, OFP16, OFP29, K7TKS8_MAIZE, K7U4W3_MAIZE, K7UBW3_MAIZE, K7UYZ6_MAIZE, K7V3V9_MAIZE, K7V3W0_MAIZE -> Ovate protein family, C-terminal
OFP27, OFP10, LOC100284532, A0A1D6IMY4, LOC103637459, A0A1D6M0P2, A0A1D6M526, A0A1D6M9Z3, LOC103651061, A0A1D6NL60, OFP33, A0A1D6QHZ1, OFP8, OFP32, OFP11, B6U5V3_MAIZE, OFP16, OFP29, K7TKS8_MAIZE, K7UYZ6_MAIZE, K7V3V9_MAIZE, K7V3W0_MAIZE -> Ovate protein family, C-terminal
OFP27, OFP10, A0A1D6IMY4, LOC103637459, A0A1D6M0P2, A0A1D6M526, A0A1D6M9Z3, A0A1D6NL60, OFP33, A0A1D6QHZ1, OFP32, OFP11, OFP16, OFP29, K7TKS8_MAIZE, K7UYZ6_MAIZE, K7V3W0_MAIZE -> Ovate protein family, C-terminal
OFP27, OFP10, A0A1D6IMY4, A0A1D6M526, OFP33, A0A1D6QHZ1, OFP32, OFP16, K7TKS8_MAIZE, K7UYZ6_MAIZE, K7V3W0_MAIZE -> Ovate protein family, C-terminal
A0A1D6M526, A0A1D6QHZ1, OFP32, K7TKS8_MAIZE, K7V3W0_MAIZE -> Transcription repressor OFP17, and Ovate protein family
A0A1D6EXU0, TIDP3245, B4G0R6_MAIZE, Pco085368, K7UEH3_MAIZE -> Mitochondrial mRNA modification, and Positive regulation of mRNA processing
A0A1D6M0P2, A0A1D6M9Z3, A0A1D6NL60, OFP11, OFP29 -> Ovate protein family
A0A1D6EHV7, A0A1D6FPY5, A0A1D6IKF3, LOC103650104, B4FI97_MAIZE, NAC20, OFP22, B6UGS5_MAIZE, OFP25, NAC26, OFP19, K7VRT0_MAIZE -> Mostly uncharacterized, incl. DNA-binding domain, and Associated with HOX
A0A1D6FPY5, NAC20, OFP22, B6UGS5_MAIZE, OFP25, OFP19 -> Mixed, incl. DNA-binding domain, and Specification of stamen identity
A0A1D6EHV7, A0A1D6IKF3, LOC103650104, B4FI97_MAIZE, NAC26, K7VRT0_MAIZE -> Mixed, incl. Associated with HOX, and Seed dormancy control
A0A1D6E9M7, Gpm710, A0A1D6EGZ9, A0A1D6EN25, A0A1D6G8A0, A0A1D6JIA0, A0A1D6K4Q7, LOC100502251, Pco135707b, A0A1D6LH31, PCO135705, B4FI21_MAIZE, B6SK87_MAIZE, Pco068745, Si618024d08, K7U718_MAIZE -> Mixed, incl. BZW1/2, W2 domain, and Domain of unknown function DUF4057
A0A1D6E9M7, Gpm710, A0A1D6EGZ9, A0A1D6EN25, A0A1D6K4Q7, LOC100502251, A0A1D6LH31, B4FI21_MAIZE, B6SK87_MAIZE, Pco068745, K7U718_MAIZE -> Mixed, incl. BZW1/2, W2 domain, and Domain of unknown function DUF4057
A0A1D6E9M7, Gpm710, A0A1D6EGZ9, A0A1D6LH31, B4FI21_MAIZE, K7U718_MAIZE -> BZW1/2, W2 domain, and Ovate protein family
A0A1D6G8A0, A0A1D6JIA0, Pco135707b, PCO135705, Si618024d08 -> Mixed, incl. Peptidase T2, asparaginase 2, and Acyl-CoA N-acyltransferase
A0A1D6E8K9, LOC100273889, A0A1D6HUZ4, Pco066270, LOC100273670, LOC100383360, A0A1D6L663, C0P3E1_MAIZE, K7TU34_MAIZE, K7U4K0_MAIZE -> Nuclear polyadenylated RNA-binding protein Nab2/ZC3H14, and HEAT-like repeat
A0A1D6HUZ4, LOC100383360, A0A1D6L663, C0P3E1_MAIZE, K7TU34_MAIZE -> Nuclear polyadenylated RNA-binding protein Nab2/ZC3H14, and HEAT-like repeat
A0A1D6DUC9, A0A1D6DVY8, A0A1D6EI53, A0A1D6FF09, A0A1D6FJ47, A0A1D6FVF5, A0A1D6G6R4, A0A1D6H5I3, A0A1D6HBV2, A0A1D6HCF6, A0A1D6HSQ6, A0A1D6IA28, A0A1D6IT53, A0A1D6IUH3, A0A1D6K8U7, A0A1D6KCJ8, A0A1D6KM54, A0A1D6KTQ4, A0A1D6L0D3, A0A1D6L1F7, A0A1D6L2K0, A0A1D6L8I9, A0A1D6L9V1, A0A1D6LBD1, A0A1D6LF95, A0A1D6LKS5, A0A1D6LLR0, A0A1D6LVE4, A0A1D6MBQ9, A0A1D6MFV9, A0A1D6MQG6, A0A1D6MSH8, A0A1D6MV88, A0A1D6N5K9, A0A1D6N8H8, A0A1D6NT98, A0A1D6NXS4, A0A1D6P0W4, A0A1D6P753, A0A1D6PCS0, A0A1D6Q0C6, A0A1D6Q1Y5, A0A1D6Q2R2, A0A1D6QDL5, A0A1D6QHK7, A0A1Q0ZAJ1, A0A1Q1BYE7, A0A1X7YI16 -> Telomere Extension By Telomerase
A0A1D6DUC9, A0A1D6FF09, A0A1D6FVF5, A0A1D6G6R4, A0A1D6HBV2, A0A1D6HSQ6, A0A1D6IA28, A0A1D6IUH3, A0A1D6K8U7, A0A1D6L0D3, A0A1D6L2K0, A0A1D6L8I9, A0A1D6L9V1, A0A1D6LLR0, A0A1D6MBQ9, A0A1D6MFV9, A0A1D6MQG6, A0A1D6MV88, A0A1D6N5K9, A0A1D6P0W4, A0A1D6P753, A0A1D6PCS0, A0A1D6Q0C6, A0A1D6QDL5, A0A1D6QHK7, A0A1Q0ZAJ1, A0A1Q1BYE7 -> Telomere Extension By Telomerase
A0A1D6FF09, A0A1D6HBV2, A0A1D6HSQ6, A0A1D6IUH3, A0A1D6L0D3, A0A1D6L2K0, A0A1D6L9V1, A0A1D6LLR0, A0A1D6MBQ9, A0A1D6MFV9, A0A1D6MV88, A0A1D6N5K9, A0A1D6P0W4, A0A1D6PCS0, A0A1D6Q0C6, A0A1D6QHK7, A0A1Q0ZAJ1, A0A1Q1BYE7 -> Telomere Extension By Telomerase
A0A1D6HBV2, A0A1D6HSQ6, A0A1D6L0D3, A0A1D6L2K0, A0A1D6L9V1, A0A1D6LLR0, A0A1D6MV88, A0A1D6P0W4, A0A1D6PCS0, A0A1Q0ZAJ1, A0A1Q1BYE7 -> Telomere Extension By Telomerase
A0A1D6HBV2, A0A1D6HSQ6, A0A1D6L0D3, A0A1D6L2K0, A0A1Q1BYE7 -> Telomere Extension By Telomerase
A0A1D6FF09, A0A1D6IUH3, A0A1D6MBQ9, A0A1D6MFV9, A0A1D6N5K9, A0A1D6Q0C6, A0A1D6QHK7 -> Mixed, incl. Replication protein A OB domain, and Replication factor A protein 1
A0A1D6DUC9, A0A1D6FVF5, A0A1D6G6R4, A0A1D6IA28, A0A1D6K8U7, A0A1D6L8I9 -> Telomere Extension By Telomerase
A0A1D6DVY8, A0A1D6EI53, A0A1D6FJ47, A0A1D6H5I3, A0A1D6HCF6, A0A1D6IT53, A0A1D6KCJ8, A0A1D6KM54, A0A1D6KTQ4, A0A1D6L1F7, A0A1D6LBD1, A0A1D6LF95, A0A1D6LKS5, A0A1D6LVE4, A0A1D6MSH8, A0A1D6N8H8, A0A1D6NT98, A0A1D6NXS4, A0A1D6Q1Y5, A0A1D6Q2R2, A0A1X7YI16 -> Telomere Extension By Telomerase
A0A1D6FJ47, A0A1D6H5I3, A0A1D6HCF6, A0A1D6KM54, A0A1D6KTQ4, A0A1D6LBD1, A0A1D6LKS5, A0A1D6NT98, A0A1D6NXS4, A0A1D6Q1Y5 -> Telomere Extension By Telomerase
A0A1D6FJ47, A0A1D6HCF6, A0A1D6KM54, A0A1D6LBD1, A0A1D6Q1Y5 -> Replication factor A protein 1, and PIF1-like helicase
A0A1D6KCJ8, A0A1D6L1F7, A0A1D6MSH8, A0A1D6N8H8, A0A1X7YI16 -> Telomere Extension By Telomerase
A0A1D6DTS7, A0A1D6F8W7, LOC103639563, A0A1D6KEL9, Umc1428, GRP -> Mixed, incl. BAT2 N-terminus, and hydroxymethylglutaryl-CoA reductase (NADPH) activity
A0A1D6FEQ5, A0A1D6GB07, A0A1D6GTC4, A0A1D6NR82, A0A1D6PIV7, A0A1D6Q1Y4, A0A1X7YHA2 -> Mixed, incl. Membrane transport protein, and Replication factor-A C terminal domain
A0A1D6ETV8, A0A1D6FLX4, A0A1D6I0D5, A0A1D6KIG6, A0A1Q0XGW5 -> Replication factor A, C-terminal, eukaryotes, and Telomere Extension By Telomerase
A0A1D6I895, A0A1D6LHB3, A0A1D6NEY4, A0A1D6NKX5, A0A1D6Q0T4 -> Zinc-binding dehydrogenase, and Helitron helicase-like domain at N-terminus
A0A1D6G6R5, A0A1D6GE32, A0A1D6I3P8, A0A1D6J5K2, A0A1D6JY61, A0A1D6P502, A0A1D6PY62 -> Telomere Extension By Telomerase
A0A1D6EEY5, A0A1D6H6N4, A0A1D6H736, A0A1D6MIA4, A0A1D6MQG7, A0A1D6QHX7 -> Mixed, incl. Domain of unknown function DUF223, and Membrane transport protein
A0A1D6F4W4, A0A1D6FC50, A0A1D6GP14, A0A1D6JU37, A0A1D6P526 -> Telomere Extension By Telomerase
A0A1D6EL58, A0A1D6I6D9, A0A1D6KBV9, A0A1D6KDC3, A0A1D6PYB1, A0A1D6QMQ9 -> Galactoside-binding lectin, and Helitron helicase-like domain at N-terminus
A0A1D6F2B1, A0A1D6FPM9, A0A1D6FUD3, A0A1D6H1A4, A0A1D6HVT7, A0A1D6J4N3, A0A1D6J5F9, A0A1D6LP21, A0A1D6M6R6, A0A1D6NUT7, A0A1D6PE76 -> Helitron helicase-like domain at N-terminus
A0A1D6FPM9, A0A1D6J5F9, A0A1D6M6R6, A0A1D6NUT7, A0A1D6PE76 -> Helitron helicase-like domain at N-terminus
A0A1D6EBG6, LOC100194217, SCL25B, B6SZE0_MAIZE, K7TXW7_MAIZE, RAB15 -> Mixed, incl. Alternative mRNA splicing, via spliceosome, and Thioredoxin
A0A1D6ESP8, A0A1D6FIT4, A0A1D6JGG5, A0A1D6K348, A0A1D6K359 -> Helicase, and Telomere Extension By Telomerase
